L-leucine biosynthesis in Sphingomonas aerolata

Class: Amino-acid biosynthesis. Proteins placed by automatic annotation (unreviewed entries).

Sub-pathway: L-leucine from 3-methyl-2-oxobutanoate
Step 1 of 4: 2-isopropylmalate synthase (EC 2.3.3.13). Genes: leuA (C8J24_2237, A0A2T4YR59)
  3-methyl-2-oxobutanoate + acetyl-CoA + H2O = (2S)-2-isopropylmalate + CoA + H(+) [RHEA:21524]
Step 2 of 4: 3-isopropylmalate dehydratase (EC 4.2.1.33). Genes: leuD (C8J24_0587, A0A2T4YTR9), leuC (C8J24_0589, A0A2T4YTS6)
  (2R,3S)-3-isopropylmalate = (2S)-2-isopropylmalate [RHEA:32287]
Step 3 of 4: 3-isopropylmalate dehydrogenase (EC 1.1.1.85). Genes: leuB (C8J24_2143, A0A2T4YQW6)
  (2R,3S)-3-isopropylmalate + NAD(+) = 4-methyl-2-oxopentanoate + CO2 + NADH [RHEA:32271]
Step 4 of 4: branched-chain-amino-acid transaminase (EC 2.6.1.42). Genes: C8J24_2696 (A0A2T4YM61)
  L-leucine + 2-oxoglutarate = 4-methyl-2-oxopentanoate + L-glutamate [RHEA:18321]
  L-valine + 2-oxoglutarate = 3-methyl-2-oxobutanoate + L-glutamate [RHEA:24813]
  L-isoleucine + 2-oxoglutarate = (S)-3-methyl-2-oxopentanoate + L-glutamate [RHEA:24801]
